Oxidative phosphorylation in Agrobacterium oryzihabitans

Class: Energy metabolism. Proteins placed by automatic annotation (unreviewed entries).

Member: cytochrome-c oxidase (EC 7.1.1.9). Genes: ccoN (G3A56_03380, A0A7L5BEA2), ctaD (G3A56_06975, A0A7L5BFZ2)
  4 Fe(II)-[cytochrome c] + O2 + 8 H(+)(in) = 4 Fe(III)-[cytochrome c] + 2 H2O + 4 H(+)(out) [RHEA:11436]
